One subsystem of EMBL GEMs Granulicella rosea DSM 18704, a genome-scale metabolic model of Granulicella rosea DSM 18704: 15 reactions and 12 genes.
The model file names no subsystems; reactions are grouped by the subsystem or pathway that their identifiers have in BiGG, VMH, KEGG or MetaCyc, so a group may be only a fragment of its pathway.

- H+ + 2 Pyruvate → (S)-2-Acetolactate + CO2 in the cytosol. Acetolactate synthase (EC 2.2.1.6), encoded by WP_089410191.1 and WP_089410193.1.
- (R)-2,3-Dihydroxy-3-methylbutanoate + Nicotinamide adenine dinucleotide phosphate ⇌ (S)-2-Acetolactate + H+ + Nicotinamide adenine dinucleotide phosphate - reduced in the cytosol. Ketol-acid reductoisomerase (2,3-dihydroxy-3-methylbutanoate) (EC 1.1.1.86), encoded by WP_089410195.1.
- (R)-2,3-Dihydroxy-3-methylbutanoate → 3-Methyl-2-oxobutanoate + H2O in the cytosol. Dihydroxy-acid dehydratase (2,3-dihydroxy-3-methylbutanoate) (EC 4.2.1.9), encoded by WP_089408119.1 or WP_089410189.1.
- 3-Methyl-2-oxobutanoate + Acetyl-CoA + H2O → 3-Carboxy-3-hydroxy-4-methylpentanoate + Coenzyme A + H+ in the cytosol. 2-isopropylmalate synthase (EC 2.3.3.13), encoded by WP_089410183.1.
- 2-Isopropylmaleate + H2O ⇌ 3-Carboxy-3-hydroxy-4-methylpentanoate in the cytosol. 2-isopropylmalate hydratase (EC 4.2.1.33), encoded by WP_089410186.1 or (WP_089410186.1 and WP_089410187.1).
- 2-Oxoglutarate + L-Valine ⇌ 3-Methyl-2-oxobutanoate + L-Glutamate in the cytosol. Valine transaminase (EC 2.6.1.6), encoded by WP_089409543.1.
- 2-Oxoglutarate + L-Isoleucine ⇌ (S)-3-Methyl-2-oxopentanoate + L-Glutamate in the cytosol. Isoleucine transaminase (EC 2.6.1.42), encoded by WP_089409543.1.
- 4-Methyl-2-oxopentanoate + L-Glutamate → 2-Oxoglutarate + L-Leucine in the cytosol. Leucine transaminase (irreversible) (EC 2.6.1.67), encoded by WP_089409543.1.
- 3-Carboxy-2-hydroxy-4-methylpentanoate + Nicotinamide adenine dinucleotide → 3-Carboxy-4-methyl-2-oxopentanoate + H+ + Nicotinamide adenine dinucleotide - reduced in the cytosol. 3-isopropylmalate dehydrogenase (EC 1.1.1.85), encoded by WP_089410184.1.
- 3-Carboxy-4-methyl-2-oxopentanoate + H+ → 4-Methyl-2-oxopentanoate + CO2 in the cytosol. 2-Oxo-4-methyl-3-carboxypentanoate decarboxylation (EC 1.1.1.85), spontaneous (no gene).
- 3-Carboxy-2-hydroxy-4-methylpentanoate ⇌ 2-Isopropylmaleate + H2O in the cytosol. 3-isopropylmalate dehydratase (EC 4.2.1.33), encoded by WP_089410186.1 or (WP_089410186.1 and WP_089410187.1).
- L-Threonine → 2-Oxobutanoate + Ammonium in the cytosol. L-threonine deaminase (EC 4.3.1.19), encoded by WP_089406397.1 or WP_089409891.1.
- 2-Oxobutanoate + H+ + Pyruvate → (S)-2-Aceto-2-hydroxybutanoate + CO2 in the cytosol. 2-aceto-2-hydroxybutanoate synthase (EC 2.2.1.6), encoded by WP_089410191.1 and WP_089410193.1.
- (S)-2-Aceto-2-hydroxybutanoate + H+ + Nicotinamide adenine dinucleotide phosphate - reduced ⇌ (R)-2,3-Dihydroxy-3-methylpentanoate + Nicotinamide adenine dinucleotide phosphate in the cytosol. Ketol-acid reductoisomerase (2-Acetolactate) (EC 1.1.1.86), encoded by WP_089410195.1.
- (R)-2,3-Dihydroxy-3-methylpentanoate → (S)-3-Methyl-2-oxopentanoate + H2O in the cytosol. Dihydroxy-acid dehydratase (2,3-dihydroxy-3-methylpentanoate) (EC 4.2.1.9), encoded by WP_089408119.1 or WP_089410189.1.

Genes: WP_089410191.1, WP_089410193.1, WP_089408119.1, WP_089410189.1, WP_089409543.1, WP_089410184.1, WP_089410186.1, WP_089410187.1, WP_089410183.1, WP_089410195.1, WP_089406397.1, WP_089409891.1

Subsystem: Valine, leucine, and isoleucine metabolism